2-deoxy-D-ribose 1-phosphate degradation in Brevibacterium aurantiacum

Class: Carbohydrate degradation. Proteins placed by automatic annotation (unreviewed entries).

Sub-pathway: D-glyceraldehyde 3-phosphate and acetaldehyde from 2-deoxy-alpha-D-ribose 1-phosphate
Step 2 of 2: deoxyribose-phosphate aldolase (EC 4.1.2.4). Genes: deoC (BAUR9175_01535, A0A2A3ZGB6), deoC (FO013_15590, A0A556C9N3)
  2-deoxy-D-ribose 5-phosphate = D-glyceraldehyde 3-phosphate + acetaldehyde [RHEA:12821]
